A KEGG organism pathway
Organism: Pectobacterium araliae (Prokaryotes > Bacteria > Enterobacteria > Pectobacterium)
Projected from a reference pathway through KEGG orthologs, so not all of it need apply to this organism.
Only part of this genome's gene assignments is listed here.

## Reactions
3-Hydroxyanthranilate => Cinnavalininate. 2 3-Hydroxyanthranilate + 4 Oxygen <=> Cinnavalininate + 2 Superoxide + 2 Hydrogen peroxide + 2 H+ (R02670, EC 1.11.1.21). Catalysed by catalase-peroxidase: katG (PEC302110_22860).
2-Oxoadipate => Glutaryl-CoA. 2-Oxoadipate + CoA + NAD+ <=> Glutaryl-CoA + CO2 + NADH + H+ (R01933, EC 1.2.1.-). Catalysed by dihydrolipoyl dehydrogenase: lpdA (PEC302110_33210); 2-oxoglutarate dehydrogenase E2 component (dihydrolipoamide succinyltransferase): odhB (PEC302110_12170).
Crotonoyl-CoA => (S)-3-Hydroxybutanoyl-CoA. (S)-3-Hydroxybutanoyl-CoA <=> Crotonoyl-CoA + H2O (R03026, EC 4.2.1.17). Catalysed by 3-hydroxyacyl-CoA dehydrogenase / enoyl-CoA hydratase / 3-hydroxybutyryl-CoA epimerase: fadJ (PEC302110_26620); 3-hydroxyacyl-CoA dehydrogenase / enoyl-CoA hydratase / 3-hydroxybutyryl-CoA epimerase / enoyl-CoA isomerase: fadB (PEC302110_37790).
(S)-3-Hydroxybutanoyl-CoA => Acetoacetyl-CoA. (S)-3-Hydroxybutanoyl-CoA + NAD+ <=> Acetoacetyl-CoA + NADH + H+ (R01975, EC 1.1.1.35). Catalysed by 3-hydroxyacyl-CoA dehydrogenase / enoyl-CoA hydratase / 3-hydroxybutyryl-CoA epimerase: fadJ; 3-hydroxyacyl-CoA dehydrogenase / enoyl-CoA hydratase / 3-hydroxybutyryl-CoA epimerase / enoyl-CoA isomerase: fadB.

This pathway is Tryptophan metabolism - Pectobacterium araliae.
KEGG pathway parl00380
Class: Metabolism > Amino acid metabolism
